Pathway: Other glycan degradation - Streptacidiphilus sp. P02-A3a
KEGG pathway strh00511
Organism: Streptacidiphilus sp. P02-A3a (Prokaryotes > Bacteria > Actinomycetota > Streptacidiphilus)
Genes are placed on KEGG's reference pathway by orthology. The organism may not use every step.
Class: Metabolism > Glycan biosynthesis and metabolism

[Genes]
GXP74_26435: exo-alpha-sialidase [K01186; EC 3.2.1.18]
GXP74_29060: DUF4981 domain-containing protein [K01190; EC 3.2.1.23]
GXP74_06315: beta-N-acetylhexosaminidase [K12373; EC 3.2.1.52]
GXP74_06560: family 20 glycosylhydrolase [K12373; EC 3.2.1.52]
GXP74_19415: beta-N-acetylhexosaminidase [K12373; EC 3.2.1.52]
GXP74_27510: family 20 glycosylhydrolase [K12373; EC 3.2.1.52]
GXP74_15000: alpha-mannosidase [K01191; EC 3.2.1.24]
GXP74_17755: glycoside hydrolase family 95 protein [K15923; EC 3.2.1.51]
GXP74_03505: glycosyl hydrolase [K01201; EC 3.2.1.45]
